A KEGG organism pathway
Organism: Ornithorhynchus anatinus (platypus) (Eukaryotes > Animals > Mammals > Monotremata)
Genes are placed on KEGG's reference pathway by orthology. The organism may not use every step.

[Reactions]
* Succinate + Quinone => Fumarate + Hydroquinone. Quinone + Succinate <=> Hydroquinone + Fumarate (R02164, EC 1.3.5.1). Catalysed by succinate dehydrogenase (ubiquinone) flavoprotein subunit: SDHA (100083131); succinate dehydrogenase (ubiquinone) iron-sulfur subunit: SDHB (100074487); succinate dehydrogenase (ubiquinone) cytochrome b560 subunit: SDHC (100089418).
* Ubiquinone + NADH + H+ => Ubiquinol + NAD+. Ubiquinone + NADH + H+ + 4 H+ <=> Ubiquinol + NAD+ + 4 H+ (R11945, EC 7.1.1.2). Catalysed by NADH-ubiquinone oxidoreductase chain 1: ND1 (808708); NADH-ubiquinone oxidoreductase chain 2: ND2 (808700); NADH-ubiquinone oxidoreductase chain 3: ND3 (808710); NADH-ubiquinone oxidoreductase chain 4: ND4 (808699); NADH-ubiquinone oxidoreductase chain 4L: ND4L (808698); NADH-ubiquinone oxidoreductase chain 5: ND5 (808701); NADH-ubiquinone oxidoreductase chain 6: ND6 (808706); NADH dehydrogenase (ubiquinone) Fe-S protein 1: NDUFS1 (100085312); NADH dehydrogenase (ubiquinone) Fe-S protein 3: NDUFS3 (100082649); NADH dehydrogenase (ubiquinone) Fe-S protein 7: NDUFS7 (100076603); NADH dehydrogenase (ubiquinone) flavoprotein 1: NDUFV1 (100092852); NADH dehydrogenase (ubiquinone) flavoprotein 2: NDUFV2 (100076572).
* Ubiquinone + Succinate <=> Ubiquinol + Fumarate (R13223, EC 1.3.5.1). Catalysed by succinate dehydrogenase (ubiquinone) flavoprotein subunit: SDHA; succinate dehydrogenase (ubiquinone) iron-sulfur subunit: SDHB.

[Other genes on the map]
* NDUFS4 (100075551): NADH dehydrogenase [ubiquinone] iron-sulfur protein 4 [K03937]
* NDUFS5 (100076967): NADH dehydrogenase [ubiquinone] iron-sulfur protein 5-like [K03938]
* NDUFS6 (100081627): NADH dehydrogenase [ubiquinone] iron-sulfur protein 6 [K03939]
* NDUFA1 (100078945): NADH dehydrogenase [ubiquinone] 1 alpha subcomplex subunit 1-like [K03945]
* NDUFA2 (100088525): NADH dehydrogenase [ubiquinone] 1 alpha subcomplex subunit 2-like [K03946]
* COXFA4 (100089801): NADH dehydrogenase [ubiquinone] 1 alpha subcomplex subunit 4-like [K03948]
* 100088920: NADH dehydrogenase [ubiquinone] 1 alpha subcomplex subunit 4-like 2-like [K03948]
* NDUFA5 (100076349): NADH dehydrogenase [ubiquinone] 1 alpha subcomplex subunit 5-like [K03949]
* NDUFA6 (100086818): NADH dehydrogenase [ubiquinone] 1 alpha subcomplex subunit 6-like [K03950]
* NDUFA8 (100081651): NADH dehydrogenase [ubiquinone] 1 alpha subcomplex subunit 8-like [K03952]
* NDUFA9 (100085363): NADH dehydrogenase [ubiquinone] 1 alpha subcomplex subunit 9 [K03953]
* NDUFA10 (100080496): NADH dehydrogenase [ubiquinone] 1 alpha subcomplex subunit 10 [K03954]
* NDUFAB1 (100073665): acyl carrier protein [K03955]
* NDUFA11 (100082311): NADH dehydrogenase [ubiquinone] 1 alpha subcomplex subunit 11-like [K03956]
* NDUFA12 (100073802): NADH dehydrogenase [ubiquinone] 1 alpha subcomplex subunit 12-like [K11352]
* 100681932: NADH dehydrogenase [ubiquinone] 1 alpha subcomplex subunit 13-like [K11353]
* NDUFB2 (100086429): NADH dehydrogenase [ubiquinone] 1 beta subcomplex subunit 2 [K03958]
* NDUFB3 (100089265): NADH dehydrogenase [ubiquinone] 1 beta subcomplex subunit 3-like [K03959]
* NDUFB4 (100089450): NADH dehydrogenase [ubiquinone] 1 beta subcomplex subunit 4-like [K03960]
* NDUFB5 (100083885): NADH dehydrogenase [ubiquinone] 1 beta subcomplex subunit 5 [K03961]
* NDUFB6 (100680990): NADH dehydrogenase [ubiquinone] 1 beta subcomplex subunit 6-like [K03962]
* NDUFB8 (100084515): NADH dehydrogenase [ubiquinone] 1 beta subcomplex subunit 8 [K03964]
* NDUFB9 (100080588): NADH dehydrogenase [ubiquinone] 1 beta subcomplex subunit 9-like [K03965]
* NDUFB10 (100081152): NADH dehydrogenase [ubiquinone] 1 beta subcomplex subunit 10-like [K03966]
* NDUFC1 (100092030): NADH dehydrogenase [ubiquinone] 1 subunit C1 [K03967]
* 100074926: cytochrome b-c1 complex subunit Rieske [K00411; EC 7.1.1.8]
* CYTB (808703): cytochrome b [K00412]
* 100091556: cytochrome c1 [K00413]
* UQCRC1 (100074417): ubiquinol-cytochrome c reductase core protein I [K00414]
* 100077249: cytochrome b-c1 complex subunit 2 [K00415]
* 100073821: cytochrome b-c1 complex subunit 7-like [K00417]
* 100080559: cytochrome b-c1 complex subunit 8-like [K00418]
* 100088975: cytochrome b-c1 complex subunit 9-like [K00419]
* UQCR11 (100082774): ubiquinol-cytochrome c reductase, complex III subunit XI [K00420]
* 100078034: protoheme IX farnesyltransferase [K02257; EC 2.5.1.141]
* COX3 (808707): cytochrome c oxidase subunit III [K02262]
* COX1 (808704): cytochrome c oxidase subunit I [K02256; EC 7.1.1.9]
* COX2 (808709): cytochrome c oxidase subunit II [K02261]
* 100076685: cytochrome c oxidase subunit 4 isoform 1 [K02263]
* 100081055: cytochrome c oxidase subunit 5A [K02264]
* 100091270: cytochrome c oxidase subunit 5B [K02265]
* 100079440: cytochrome c oxidase subunit 6A1 [K02266]
* 100089037: uncharacterized LOC100089037 [K02267]
* 100074669: cytochrome c oxidase subunit 6C-like [K02268]
* 100091416: cytochrome c oxidase subunit 7A-related protein [K02270]
* 100076020: cytochrome c oxidase subunit 7A2 [K02270]
* COX7A2L (100091985): cytochrome c oxidase subunit 7A-related protein [K02270]
* 100073487: cytochrome c oxidase subunit 7B [K02271]
* 100077093: cytochrome c oxidase subunit 7C [K02272]
* 100093022: cytochrome c oxidase assembly protein COX11 [K02258]
* COX15 (100087270): cytochrome c oxidase assembly protein COX15 homolog [K02259; EC 1.17.99.9]
* ATP5F1E (100074047): ATP synthase subunit epsilon [K02135]
* ATP5F1D (100090214): ATP synthase subunit delta [K02134]
* ATP5F1C (100680772): ATP synthase subunit gamma [K02136]
* ATP5F1A (100075472): ATP synthase subunit alpha [K02132]
* ATP5PO (100083165): ATP synthase subunit O [K02137]
* ATP8 (808702): ATP synthase F0 subunit 8 [K02125]
* ATP5MC3 (100084526): ATP synthase lipid-binding protein [K02128]
* ATP6 (808705): ATP synthase F0 subunit 6 [K02126]
* ATP5PB (100076804): ATP synthase subunit b [K02127]
* ATP5ME (100083785): ATP synthase subunit e [K02129]
* 100093064: ATP synthase-coupling factor 6 [K02131]
* ATP5MF (100081221): ATP synthase subunit f [K02130]
* ATP5PD (100085769): ATP synthase subunit d [K02138]
* ATP5MG (100090826): ATP synthase subunit g [K02140]
* ATP6V0D1 (100081508): V-type proton ATPase subunit d 1-like [K02146]
* ATP6V1F (100078376): V-type proton ATPase subunit F-like [K02151]
* ATP6V1C1 (100074966): V-type proton ATPase subunit C 1-like [K02148]
* ATP6V1C2 (100073474): ATPase, H+ transporting, lysosomal 42kDa, V1 subunit C2 [K02148]
* ATP6V1A (100088320): V-type proton ATPase catalytic subunit A-like [K02145; EC 7.1.2.2]
* ATP6V1B2 (100073907): V-type proton ATPase subunit B [K02147]
* 100093209: V-type proton ATPase subunit E 1-like [K02150]
* 100076983: uncharacterized LOC100076983 [K02155]
* ATP6V0B (100090546): V-type proton ATPase 21 kDa proteolipid subunit-like [K03661]
* ATP6V0A1 (100092966): ATPase, H+ transporting, lysosomal V0 subunit a1 [K02154]
* ATP6V0A2 (100076253): V-type proton ATPase 116 kDa subunit a isoform 2-like [K02154]
* ATP6V1D (100074235): V-type proton ATPase subunit D-like [K02149]
* ATP6V0E2 (100082910): V-type proton ATPase subunit e 2-like [K02153]
* 100074314: uncharacterized LOC100074314 [K02152]
* ATP6V1G1 (100076907): V-type proton ATPase subunit G 1-like [K02152]
* ATP6V1G2 (100086060): V-type proton ATPase subunit G 2-like [K02152]
* ATP6V1H (100079549): V-type proton ATPase subunit H-like [K02144]
* ATP6AP1 (100084551): ATPase, H+ transporting, lysosomal accessory protein 1 [K03662]
* 100092554: potassium-transporting ATPase alpha chain 2-like [K01544; EC 7.2.2.19]
* 100075444: inorganic pyrophosphatase 2 [K01507; EC 3.6.1.1]
* PPA2 (100079635): uncharacterized LOC100079635 [K01507; EC 3.6.1.1]
* PPA1 (100077373): inorganic pyrophosphatase-like [K01507; EC 3.6.1.1]

[Compounds on the reference map, across all species]
H2O; ATP; NAD+; NADH; Oxygen; ADP; Orthophosphate; Diphosphate; Succinate; H+; Fumarate; Triphosphate

This pathway is Oxidative phosphorylation - Ornithorhynchus anatinus (platypus).
KEGG pathway oaa00190
Class: Metabolism > Energy metabolism

[Modules complete in this genome]
* NADH:ubiquinone oxidoreductase, mitochondria (M00142)
* NADH dehydrogenase (ubiquinone) Fe-S protein/flavoprotein complex, mitochondria (M00143)
* NADH dehydrogenase (ubiquinone) 1 alpha subcomplex (M00146)
* NADH dehydrogenase (ubiquinone) 1 beta subcomplex (M00147)
* Succinate dehydrogenase (ubiquinone) (M00148)
* Cytochrome bc1 complex respiratory unit (M00151)
* Cytochrome bc1 complex (M00152)
* Cytochrome c oxidase (M00154)
* F-type ATPase, eukaryotes (M00158)
* V-type ATPase, eukaryotes (M00160)
